NAD biosynthesis in Leptothermofonsia sichuanensis E412

Genome GCF_019891175.1 (Cyanobacteriota); 9 of 9 orthologous groups present.

- NadB, Aspartate oxidase (COG0029; EC 1.4.3.16): J5X98_RS06060 (WP_225938350.1, 572 aa)
- NadA, Quinolinate synthase (COG0379; EC 2.5.1.72): J5X98_RS03290 (WP_223048741.1, 331 aa)
- NadC, Nicotinate-nucleotide pyrophosphorylase (COG0157; EC 2.4.2.19): J5X98_RS17355 (WP_223046467.1, 289 aa)
- PncB, Nicotinate phosphoribosyltransferase (COG1488; EC 6.3.4.21): J5X98_RS26895 (WP_223048044.1, 464 aa)
- NadD, Nicotinate mononucleotide adenylyltransferase (COG1057; EC 2.7.7.18): J5X98_RS19795 (WP_223046847.1, 203 aa), J5X98_RS26890 (WP_223048043.1, 199 aa)
- NadE, NAD+ synthase (COG0171; EC 6.3.1.5): J5X98_RS26880 (WP_223050971.1, 618 aa)
- NadR, Nicotinamide mononucleotide adenylyltransferase (COG1056; EC 2.7.7.1): J5X98_RS01690 (WP_223050498.1, 327 aa)
- PncC, Nicotinamide mononucleotide deamidase (COG1546; EC 3.5.1.42): J5X98_RS23725 (WP_223047503.1, 419 aa)
- NadR3, Ribosylnicotinamide kinase (COG3172; EC 2.7.1.22): J5X98_RS01690 (WP_223050498.1, 327 aa)
